A KEGG organism pathway
Organism: Geothrix oryzae (Prokaryotes > Bacteria > Acidobacteriota > Geothrix)
Projected from a reference pathway through KEGG orthologs, so not all of it need apply to this organism.
Only part of this genome's gene assignments is listed here.

[Reaction sequence 1]
1. L-Ornithine <=> L-Glutamate 5-semialdehyde. L-Ornithine + 2-Oxoglutarate <=> L-Glutamate 5-semialdehyde + L-Glutamate (R00667, EC 2.6.1.13). Catalysed by ornithine--oxo-acid transaminase: argD_1 (GETHOR_06010).
2. L-Glutamate 5-semialdehyde <=> (S)-1-Pyrroline-5-carboxylate. L-Glutamate 5-semialdehyde <=> (S)-1-Pyrroline-5-carboxylate + H2O (R03314). Non-enzymatic.
3. (S)-1-Pyrroline-5-carboxylate <=> L-Proline. L-Proline + NAD+ <=> (S)-1-Pyrroline-5-carboxylate + NADH + H+ (R01248, EC 1.5.1.2). Catalysed by pyrroline-5-carboxylate reductase: proC (GETHOR_04530). Alternatively: L-Proline + NADP+ <=> (S)-1-Pyrroline-5-carboxylate + NADPH + H+ (R01251, EC 1.5.1.2). Catalysed by pyrroline-5-carboxylate reductase: proC.
4. L-Proline => (S)-1-Pyrroline-5-carboxylate. L-Proline + Quinone <=> (S)-1-Pyrroline-5-carboxylate + Hydroquinone (R01253, EC 1.5.5.2). Catalysed by proline dehydrogenase: GETHOR_17170.

[Reaction sequence 2 (genes listed for only part of it)]
1. L-Arginine => Agmatine. L-Arginine <=> Agmatine + CO2 (R00566, EC 4.1.1.19). Catalysed by arginine decarboxylase: speA (GETHOR_11790).
2. Agmatine => Putrescine. Reaction R01157.
3. New starting compound: S-Adenosyl-L-methionine => S-Adenosylmethioninamine. S-Adenosyl-L-methionine + H+ <=> S-Adenosylmethioninamine + CO2 (R00178, EC 4.1.1.50). Catalysed by S-adenosylmethionine decarboxylase: speH (GETHOR_12260).
4. S-Adenosylmethioninamine + Putrescine => Spermidine. S-Adenosylmethioninamine + Putrescine <=> 5'-Methylthioadenosine + Spermidine (R01920, EC 2.5.1.16). Catalysed by spermidine synthase: speE1 (GETHOR_19130).

[Further reactions]
* N4-Acetylaminobutanal => 4-Acetamidobutanoate. N4-Acetylaminobutanal + NAD+ + H2O <=> 4-Acetamidobutanoate + NADH + H+ (R05050, EC 1.2.1.3). Catalysed by aldehyde dehydrogenase (NAD+): GETHOR_15110.
* L-Glutamate 5-semialdehyde => L-Glutamate. L-Glutamate 5-semialdehyde + NADP+ + H2O <=> L-Glutamate + NADPH + H+ (R13148, EC 1.2.1.88). Catalysed by 1-pyrroline-5-carboxylate dehydrogenase: pruA (GETHOR_04030).
* 4-Guanidinobutanamide => 4-Guanidinobutanoate. 4-Guanidinobutanamide + H2O <=> 4-Guanidinobutanoate + Ammonia (R03180, EC 3.5.1.4). Catalysed by amidase: GETHOR_09050.
* 4-Guanidinobutanoate <=> 4-Aminobutanoate. 4-Guanidinobutanoate + H2O <=> 4-Aminobutanoate + Urea (R01990, EC 3.5.3.7). Catalysed by guanidinobutyrase: speB (GETHOR_15480).
* Agmatine => N-Carbamoylputrescine. Agmatine + H2O <=> N-Carbamoylputrescine + Ammonia (R01416, EC 3.5.3.12). Catalysed by agmatine deiminase: GETHOR_28730.
* N-Carbamoylputrescine => Putrescine. N-Carbamoylputrescine + H2O <=> Putrescine + CO2 + Ammonia (R01152, EC 3.5.1.53). Catalysed by N-carbamoylputrescine amidase: GETHOR_28720.
* 4-Aminobutyraldehyde => 4-Aminobutanoate. 4-Aminobutyraldehyde + NADP+ + H2O <=> 4-Aminobutanoate + NADPH + H+ (R01986, EC 1.2.1.3). Catalysed by aldehyde dehydrogenase (NAD+): GETHOR_15110.
* 4-Aminobutyraldehyde => 4-Aminobutanoate. 4-Aminobutyraldehyde + NAD+ + H2O <=> 4-Aminobutanoate + NADH + H+ (R02549, EC 1.2.1.3). Catalysed by aldehyde dehydrogenase (NAD+): GETHOR_15110.
* L-Glutamate 5-semialdehyde => L-Glutamate. L-Glutamate 5-semialdehyde + NAD+ + H2O <=> L-Glutamate + NADH + H+ (R00245, EC 1.2.1.88). Catalysed by 1-pyrroline-5-carboxylate dehydrogenase: pruA.
* (S)-1-Pyrroline-5-carboxylate => L-Glutamate. (S)-1-Pyrroline-5-carboxylate + NAD+ + 2 H2O <=> L-Glutamate + NADH + H+ (R00707, EC 1.2.1.88). Catalysed by 1-pyrroline-5-carboxylate dehydrogenase: pruA.
* L-1-Pyrroline-3-hydroxy-5-carboxylate => Hydroxyproline. Hydroxyproline + NAD+ <=> L-1-Pyrroline-3-hydroxy-5-carboxylate + NADH + H+ (R03291, EC 1.5.1.2). Catalysed by pyrroline-5-carboxylate reductase: proC.
* L-1-Pyrroline-3-hydroxy-5-carboxylate => Hydroxyproline. Hydroxyproline + NADP+ <=> L-1-Pyrroline-3-hydroxy-5-carboxylate + NADPH + H+ (R03293, EC 1.5.1.2). Catalysed by pyrroline-5-carboxylate reductase: proC.
* L-4-Hydroxyglutamate semialdehyde => L-erythro-4-Hydroxyglutamate. L-erythro-4-Hydroxyglutamate + NADH + H+ <=> L-4-Hydroxyglutamate semialdehyde + NAD+ + H2O (R05051, EC 1.2.1.88). Catalysed by 1-pyrroline-5-carboxylate dehydrogenase: pruA.
* L-erythro-4-Hydroxyglutamate => (4R)-4-Hydroxy-2-oxoglutarate. L-erythro-4-Hydroxyglutamate + 2-Oxoglutarate <=> (4R)-4-Hydroxy-2-oxoglutarate + L-Glutamate (R05052, EC 2.6.1.1). Catalysed by aspartate aminotransferase: aspC (GETHOR_20940).
* L-1-Pyrroline-3-hydroxy-5-carboxylate => L-erythro-4-Hydroxyglutamate. L-1-Pyrroline-3-hydroxy-5-carboxylate + NAD+ + 2 H2O <=> L-erythro-4-Hydroxyglutamate + NADH + H+ (R04444, EC 1.2.1.88). Catalysed by 1-pyrroline-5-carboxylate dehydrogenase: pruA.
* L-1-Pyrroline-3-hydroxy-5-carboxylate => L-erythro-4-Hydroxyglutamate. L-1-Pyrroline-3-hydroxy-5-carboxylate + NADP+ + 2 H2O <=> L-erythro-4-Hydroxyglutamate + NADPH + H+ (R04445, EC 1.2.1.88). Catalysed by 1-pyrroline-5-carboxylate dehydrogenase: pruA.
* Peptide => L-Proline. Peptide + H2O <=> L-Proline + Peptide (R00135, EC 3.4.11.5). Catalysed by proline iminopeptidase: pip (GETHOR_02150), pepL (GETHOR_04160).

This pathway is Arginine and proline metabolism - Geothrix oryzae.
KEGG pathway gex00330
Class: Metabolism > Amino acid metabolism

[Modules complete in this genome]
* Proline degradation, proline => glutamate (M00970)
* Proline metabolism (M00972)
